Pathway: Valine, leucine and isoleucine degradation - Mesotoga infera
KEGG pathway minf00280
Organism: Mesotoga infera (Prokaryotes > Bacteria > Thermotogota > Mesotoga)
Projected from a reference pathway through KEGG orthologs, so not all of it need apply to this organism.
Class: Metabolism > Amino acid metabolism

Reactions
* L-Leucine <=> 4-Methyl-2-oxopentanoate. L-Leucine + 2-Oxoglutarate <=> 4-Methyl-2-oxopentanoate + L-Glutamate (R01090, EC 2.6.1.42). Catalysed by branched-chain amino acid aminotransferase: ilvE (MESINF_2291).
* Enzyme N6-(dihydrolipoyl)lysine => Enzyme N6-(lipoyl)lysine. Enzyme N6-(dihydrolipoyl)lysine + NAD+ <=> Enzyme N6-(lipoyl)lysine + NADH + H+ (R07618, EC 1.8.1.4). Catalysed by dihydrolipoyl dehydrogenase: MESINF_2674.
* (S)-Methylmalonyl-CoA <=> (R)-Methylmalonyl-CoA. (R)-Methylmalonyl-CoA <=> (S)-Methylmalonyl-CoA (R02765, EC 5.1.99.1). Catalysed by methylmalonyl-CoA/ethylmalonyl-CoA epimerase: MESINF_1971.
* Acetyl-CoA <=> Acetoacetyl-CoA. 2 Acetyl-CoA <=> CoA + Acetoacetyl-CoA (R00238, EC 2.3.1.9). Catalysed by acetyl-CoA C-acetyltransferase: atoB (MESINF_2507).
* L-Valine <=> 3-Methyl-2-oxobutanoic acid. L-Valine + 2-Oxoglutarate <=> 3-Methyl-2-oxobutanoic acid + L-Glutamate (R01214, EC 2.6.1.42). Catalysed by branched-chain amino acid aminotransferase: ilvE.
* L-Isoleucine <=> (S)-3-Methyl-2-oxopentanoic acid. L-Isoleucine + 2-Oxoglutarate <=> (S)-3-Methyl-2-oxopentanoic acid + L-Glutamate (R02199, EC 2.6.1.42). Catalysed by branched-chain amino acid aminotransferase: ilvE.
